Guanine degradation in Nasonia vitripennis

Class: Purine metabolism. Proteins placed by automatic annotation (unreviewed entries).

Sub-pathway: xanthine from guanine
Step 1 of 1: guanine deaminase (EC 3.5.4.3). Genes: 100122760 (A0A7M7LRT1)
  guanine + H2O + H(+) = xanthine + NH4(+) [RHEA:14665]
